Gut microbiome atlas model msp_0930: Ascorbate and aldarate metabolism
Organism: unclassified Lachnospiraceae (metagenomic species pangenome msp_0930)
5 reactions.
The model file names no subsystems; reactions are grouped by the subsystem or pathway that their identifiers have in BiGG, VMH, KEGG or MetaCyc, so a group may be only a fragment of its pathway.

reaction | equation | compartment | EC | gene rule | PMID
5-Dehydro-4-deoxy-D-glucarate tartronate-semialdehyde-lyase | 5-Dehydro-4-deoxy-D-glucarate <-> Pyruvate + Tartronate semialdehyde | cytosol | 4.1.2.20 | - | -
rxn02346 | Pyruvate + Tartronate semialdehyde <-> 2-Dehydro-3-deoxy-D-glucarate | cytosol | 4.1.2.20 | - | -
D-Glucuronolactone:NAD+ oxidoreductase | 2 H2O + NAD + Glucurone -> NADH + 3 H+ + D-Glucarate | cytosol | 1.2.1.3 | - | -
rxn07486 | L-Ascorbate + H+ + Protein N-pros-phosphohistidine -> Protein histidine + L-Ascorbate 6-phosphate | cytosol | 2.7.1.69 | - | -
rxn07489 | H2O + L-Galactose 1-phosphate -> Phosphate + H+ + L-Galactose | cytosol | 3.1.3.- | - | -